# Protein export - Xanthomonas albilineans
KEGG pathway xal03060
Organism: Xanthomonas albilineans (Prokaryotes > Bacteria > other Gammaproteobacteria > Xanthomonas)
The steps and any description are KEGG's general ones. This genome's genes are matched to them by orthology.
Class: Genetic Information Processing > Folding, sorting and degradation

Genes:
  secY (XALC_0534): probable preprotein translocase subunit secy [K03076]
  XALC_0501: putative preprotein translocase subunit sece [K03073]
  secG (XALC_0997): probable protein-export membrane protein secg (preprotein translocase band 1 subunit) (p12). [K03075]
  secD (XALC_1928): probable secd export membrane protein [K03072]
  secF (XALC_1927): probable secf transmembrane protein [K03074]
  XALC_1929: putative preprotein translocase, yajc subunit [K03210]
  oxaA (XALC_3171): probable inner-membrane protein oxaa [K03217]
  secA (XALC_2805): probable preprotein translocase subunit seca [K03070; EC 7.4.2.8]
  secB (XALC_3079): probable protein-export protein secb. [K03071]
  ffh (XALC_0949): probable signal recognition particle (srp) component with 4.5s rna (ffs) protein [K03106; EC 3.6.5.4]
  XALC_2076: hypothetical cell division protein [K03110]
  tatA (XALC_0071): probable sec-independent protein translocase [K03116]
  tatB (XALC_0072): probable sec-independent protein translocase [K03117]
  tatC (XALC_0073): probable sec-independent periplasmic protein translocase [K03118]
  lepB (XALC_2543): probable signal peptidaseIprotein [K03100; EC 3.4.21.89]
  lspA (XALC_0923): probable lipoprotein signal peptidase. transmembrane [K03101; EC 3.4.23.36]
